Lck
Organism: Rattus norvegicus (translated from human by orthology)
Modification: phosphorylation
Evidence: text mining, prediction, high-throughput screens or automatic expansion of pathway diagrams; not curated as such by hand; the effect may be indirect

Proteins and sites reported downstream:
- Abl2: Tyr437 [KEA; PMID 17570479]
- Cdk1: Tyr15 [REACH; PMID 7530044, 8084605]
- D3ZGM3: Tyr393 [KEA, NCI-PID; PMID 17570479, 11847100, 16076903, 16787943]
- Egfr: Tyr1017 [NCI-PID; PMID 11160627]; Tyr1068 [NCI-PID; PMID 11160627]; Tyr1091 [NCI-PID; PMID 11160627]; Tyr1109 [NCI-PID; PMID 11160627]; Tyr1171 [NCI-PID; PMID 11160627]; Tyr1196 [NCI-PID; PMID 11160627]
- Fgr: Tyr400 [PhosphoNetworks]
- Fyb1: Tyr595 [KEA; PMID 17570479]
- Fyn: Tyr420 [Sparser; PMID 33425916]
- Hgs: Tyr216 [KEA; PMID 17570479]
- Inppl1: Tyr887 [KEA; PMID 17570479]; Tyr987 [KEA; PMID 17570479]
- Jun: Ser73 [REACH; PMID 28539628]
- Lck: Tyr192 [REACH; PMID 22238634]
- Plcg1: Tyr771 [KEA; PMID 17570479]
- Ppp2cb: Tyr307 [Reactome]
- Ptk2: Tyr397 [NCI-PID; PMID 10753828, 11369622, 12590707, 15728464]
- Ret: Tyr1063 [KEA; PMID 17570479]
- Snca: Tyr125 [NCI-PID; PMID 11078745, 12096713]; Ser129 [NCI-PID; PMID 11078745, 12096713]
- Src: Tyr419 [REACH; PMID 23219913]
- Stat3: Tyr705 [NCI-PID; PMID 10815799, 11404481, 9344858, 9484840]
- Stk11: Tyr36 [REACH, Sparser; PMID 28625738]
- Syk: Tyr520 [KEA; PMID 17570479]
- Tyrobp: Tyr92 [KEA, Reactome; PMID 17570479]; Tyr103 [Reactome]